# Efferocytosis - Aeromonas caviae
KEGG pathway acav04148
Organism: Aeromonas caviae (Prokaryotes > Bacteria > other Gammaproteobacteria > Aeromonas)
Derived from the reference map by orthology, which does not show that the pathway is active here.
Only part of this genome's gene assignments is listed here.
Class: Cellular Processes > Transport and catabolism

[Genes]
* petA (VI35_01930): ubiquinol-cytochrome c reductase iron-sulfur subunit [K00411; EC 7.1.1.8]
* VI35_15100: ornithine decarboxylase [K01581; EC 4.1.1.17]
